superpathway of polyamine biosynthesis II

Organism: Quercus suber
Source: CorkoakCyc enzyme list, placed on PMN pathways by enzyme name (computationally predicted pathway/genome database)

Identifier: POLYAMINSYN3-PWY
Synonyms: polyamn
Pathway class: Amide, Amidine, Amine, and Polyamine Biosynthesis
Sub-pathways: spermidine biosynthesis I; putrescine biosynthesis III; putrescine biosynthesis II
Evidence in the reference record: computational

Summary (from the reference record of this pathway):
The polyamines (the most common of which are putrescine, spermidine, and spermine) are a group of positively charged organic polycations that are involved in many biological processes, including binding to nucleic acids, stabilizing membranes, and stimulating several enzymes [PMID 3157043, 4873311, 1409623, 2185470]. While it is clear that polyamines are essential for normal cell growth, we still do not fully understand their specific molecular functions in vivo [PMID 3157043]. putrescine and spermidine are found in all life forms, and spermine is found mostly in eukaryotes. In plants, the biosynthesis of polyamines proceeds through N-carbamoylputrescine. The enzyme involved in reaction from N-carbamoylputrescine to putrescine has recently been described [PMID 12435743].

Reaction steps:
[putrescine biosynthesis II]
1. L-arginine + H+ => agmatine + CO2 (EC 4.1.1.19; ARGDECARBOX-RXN; location: periplasm (sensu Gram-negative Bacteria), cytosol)
   enzyme: arginine decarboxylase, biosynthetic, encoded by LOC111996615, LOC112034524
2. H2O + agmatine => ammonium + N-carbamoylputrescine (EC 3.5.3.12; AGMATINE-DEIMINASE-RXN)
   enzyme: agmatine deaminase, encoded by LOC112007707, LOC111997947
3. 2 H+ + N-carbamoylputrescine + H2O => putrescine + CO2 + ammonium (EC 3.5.1.53; N-CARBAMOYLPUTRESCINE-AMIDASE-RXN)
   enzyme: N-carbamoylputrescine amidohydrolase, encoded by LOC112027100
[putrescine biosynthesis III]
4. H2O + L-arginine => urea + L-ornithine (EC 3.5.3.1; ARGINASE-RXN)
   enzyme: arginase, encoded by LOC111988645
5. L-ornithine + H+ => putrescine + CO2 (EC 4.1.1.17; ORNDECARBOX-RXN)
   enzyme: ornithine decarboxylase, encoded by LOC112002646, LOC111993846, LOC111983340, LOC112031220, LOC112011313, LOC112011374
[spermidine biosynthesis I]
6. S-adenosyl-L-methionine + H+ => S-adenosyl 3-(methylsulfanyl)propylamine + CO2 (EC 4.1.1.50; SAMDECARB-RXN)
   enzyme: S-adenosylmethionine decarboxylase, encoded by LOC112009965, LOC112010935, LOC111983796, LOC112031754, LOC112000936, LOC112015969
7. putrescine + S-adenosyl 3-(methylsulfanyl)propylamine => H+ + spermidine + S-methyl-5'-thioadenosine (EC 2.5.1.16; SPERMIDINESYN-RXN)
   enzyme: spermidine synthase, encoded by LOC112020179, LOC112025967, LOC112008627, LOC112013607, LOC112015193
8. spermidine + S-adenosyl 3-(methylsulfanyl)propylamine => H+ + spermine + S-methyl-5'-thioadenosine (EC 2.5.1.22; SPERMINE-SYNTHASE-RXN)
   enzyme: spermine synthase, encoded by LOC112006102, LOC112038640

Genes (25): LOC111996615, LOC112034524, LOC112007707, LOC111997947, LOC112027100, LOC111988645, LOC112002646, LOC111993846, LOC111983340, LOC112031220, LOC112011313, LOC112011374, LOC112009965, LOC112010935, LOC111983796, LOC112031754, LOC112000936, LOC112015969, LOC112020179, LOC112025967, LOC112008627, LOC112013607, LOC112015193, LOC112006102, LOC112038640
